Cholesterol biosynthesis III (via desmosterol)

Organism: Phyllostachys edulis
Source: Plant Reactome R-PED-1119439; GO: obsolete cholesterol biosynthetic process via desmosterol (GO:0033489)

Inferred computationally, by protein orthology, from the curated rice pathway; names of forms and residue numbers follow that pathway's proteins.

Parent pathway: Fatty acid and lipid metabolism

Steps, following the curated links (steps without a link are placed after those that make their inputs):

(1) 4,4-dimethyl-5alpha-cholesta-8,24-dien-3-beta-ol+NAD(P)H+O2->4alpha-hydroxymethyl-4beta-methyl-5alpha-cholesta-8,24-dien-3beta-ol+NAD(P)++H2O
Inputs: 4,4-dimethyl-5alpha-cholesta-8,24-dien-3-beta-ol + NAD(P)H + O2
Outputs: 4alpha-hydroxymethyl-4beta-methyl-5alpha-cholesta-8,24-dien-3beta-ol + NAD(P)+ + H2O
Location: cytosol
Where:
  NAD(P)H = any of NADH, NADPH
  NAD(P)+ = any of NAD+, NADP+
Leads to: step 2

(2) 4alpha-hydroxymethyl-4beta-methyl-5alpha-cholesta-8,24-dien-3beta-ol+NAD(P)H+O2->4alpha-formyl-4beta-methyl-5alpha-cholesta-8,24-dien-3beta-ol+NAD(P)++H2O
Inputs: 4alpha-hydroxymethyl-4beta-methyl-5alpha-cholesta-8,24-dien-3beta-ol + O2 + NAD(P)H
Outputs: 4alpha-formyl-4beta-methyl-5alpha-cholesta-8,24-dien-3beta-ol + NAD(P)+ + 2 H2O
Location: cytosol
Leads to: step 3

(3) 4alpha-formyl-4beta-methyl-5alpha-cholesta-8,24-dien-3beta-ol+NAD(P)H+O2->4alpha-carboxy-4beta-methyl-5alpha-cholesta-8,24-dien-3beta-ol+NAD(P)++H2O
Inputs: 4alpha-formyl-4beta-methyl-5alpha-cholesta-8,24-dien-3beta-ol + NAD(P)H + O2
Outputs: 4alpha-carboxy-4beta-methyl-5alpha-cholesta-8,24-dien-3beta-ol + NAD(P)+ + H2O
Location: cytosol
Catalyst: Homologues of fatty acid hydroxylase (LOC_OS11G48020.1), C-4 methylsterol oxidase activity (EC 1.14.18.9)
Where:
  Homologues of fatty acid hydroxylase (LOC_OS11G48020.1) = any of PH01001033G0200, PH01001763G0090, PH01001638G0160

(4) 4-alpha-methyl zymosterol+NAD(P)H+O2->4alpha-hydroxymethyl-5alpha-cholesta-8,24-dien-3beta-ol+NAD(P)++H2O
Inputs: 4-alpha-methyl zymosterol + NAD(P)H + O2
Outputs: 4alpha-hydroxymethyl-5alpha-cholesta-8,24-dien-3beta-ol + NAD(P)+ + H2O
Location: cytosol
Leads to: step 5

(5) 4alpha-hydroxymethyl-5alpha-cholesta-8,24-dien-3beta-ol+NAD(P)H+O2->4alpha-formyl-5alpha-cholesta-8,24-dien-3beta-ol+NAD(P)++H2O
Inputs: 4alpha-hydroxymethyl-5alpha-cholesta-8,24-dien-3beta-ol + NAD(P)H + O2
Outputs: 4alpha-formyl-5alpha-cholesta-8,24-dien-3beta-ol + NAD(P)+ + 2 H2O
Location: cytosol
Leads to: step 6

(6) 4alpha-formyl-5alpha-cholesta-8,24-dien-3beta-ol+NAD(P)H+O2->4alpha-carboxy-5alpha-cholesta-8,24-dien-3beta-ol+NAD(P)++H2O
Inputs: 4alpha-formyl-5alpha-cholesta-8,24-dien-3beta-ol + NAD(P)H + O2
Outputs: 4alpha-carboxy-5alpha-cholesta-8,24-dien-3beta-ol + NAD(P)+ + H2O
Location: cytosol

(7) Farnesyl-diphosphate farnesyltransferase
Inputs: FAPP
Outputs: PPi + PSQPP
Location: cytosol
Catalyst: Homologues of squalene synthetase (LOC_OS07G10130.1), obsolete farnesyl-diphosphate farnesyltransferase activity (EC 2.5.1.21)
Where:
  FAPP = 2-trans,6-trans-farnesyl diphosphate(3-)
  PSQPP = presqualene diphosphate
  Homologues of squalene synthetase (LOC_OS07G10130.1) = any of PH01027350G0010, PH01005123G0100, PH01000865G0180, PH01005976G0040, PH01007419G0040
Leads to: step 8

(8) presqualene diphosphate+NAD(P)H->squalene+NAD(P)++diphosphate
Inputs: PSQPP + NAD(P)H
Outputs: SQNE + NAD(P)+ + PPi
Location: cytosol
Catalyst: Homologues of squalene synthetase (LOC_OS07G10130.1), obsolete farnesyl-diphosphate farnesyltransferase activity (EC 2.5.1.21)
Where:
  SQNE = squalene

(9) zymosterol->5alpha-cholesta-7,24-dien-3beta-ol
Inputs: ZSOL
Outputs: 5alpha-cholesta-7,24-dien-3beta-ol
Location: cytosol
Catalyst: Homologues of 3-beta-hydroxysteroid-Delta-isomerase (LOC_OS01G01369.1), cholestenol delta-isomerase activity (EC 5.3.3.5)
Where:
  ZSOL = zymosterol
  Homologues of 3-beta-hydroxysteroid-Delta-isomerase (LOC_OS01G01369.1) = any of PH01002353G0020, PH01000417G0880

Participating genes (10): PH01000417G0880, PH01000865G0180, PH01001033G0200, PH01001638G0160, PH01001763G0090, PH01002353G0020, PH01005123G0100, PH01005976G0040, PH01007419G0040, PH01027350G0010